# RNA biosynthesis > RNA polymerase II-dependent transcription > RNA polymerase-II phosphorylation/dephosphorylation > CTDK-I protein kinase complex > catalytic component CDKC-1/CTK1

Organism: Hordeum vulgare
Source: MapMan bin assignment (PLAZA 5.0)

Genes assigned to this bin (2):
- Horvu_MOREX_1H01G356800
- Horvu_MOREX_3H01G672400

Identifier: 15.3.2.1.1
Parent bin: RNA biosynthesis > RNA polymerase II-dependent transcription > RNA polymerase-II phosphorylation/dephosphorylation > CTDK-I protein kinase complex
